Glycerol degradation via glycerol kinase pathway in Lactovum miscens

Class: Polyol metabolism. Proteins placed by automatic annotation (unreviewed entries).

Sub-pathway: sn-glycerol 3-phosphate from glycerol
Step 1 of 1: glycerol kinase (EC 2.7.1.30). Genes: glpK (HNQ37_000917, A0A841C6W4)
  glycerol + ATP = sn-glycerol 3-phosphate + ADP + H(+) [RHEA:21644]
